RNA processing > organelle machinery > post-transcriptional gene expression regulation
Carpinus fangiana, MapMan bin assignment (PLAZA 5.0)

Identifier: 16.11.5
Parent bin: RNA processing > organelle machinery
Child terms with annotated genes: RNA processing > organelle machinery > post-transcriptional gene expression regulation > plastidial mRNA chaperone (RLSB/BSF) (1); RNA processing > organelle machinery > post-transcriptional gene expression regulation > plastidial mRNA processing factor (SOT5) (1); RNA processing > organelle machinery > post-transcriptional gene expression regulation > plastidial mRNA processing factor (DG1) (1); RNA processing > organelle machinery > post-transcriptional gene expression regulation > plastidial mRNA processing factor (CRP1) (1); RNA processing > organelle machinery > post-transcriptional gene expression regulation > plastidial mRNA processing factor (PPR10) (2); RNA processing > organelle machinery > post-transcriptional gene expression regulation > plastidial transcript stability factor (HCF152) (1); RNA processing > organelle machinery > post-transcriptional gene expression regulation > plastidial transcript stability factor (HCF107) (1); RNA processing > organelle machinery > post-transcriptional gene expression regulation > plastidial RNA processing factor (PPR287) (1); RNA processing > organelle machinery > post-transcriptional gene expression regulation > mitochondrial transcript stability factor (MTSF1) (1); RNA processing > organelle machinery > post-transcriptional gene expression regulation > plastidial rRNA processing factor (SOT1) (1); RNA processing > organelle machinery > post-transcriptional gene expression regulation > plastidial RNA processing factor (SVR7) (1)

RNA processing > organelle machinery > post-transcriptional gene expression regulation > plastidial mRNA chaperone (RLSB/BSF) (1):
Cfa018276

RNA processing > organelle machinery > post-transcriptional gene expression regulation > plastidial mRNA processing factor (SOT5) (1):
- Cfa000764

RNA processing > organelle machinery > post-transcriptional gene expression regulation > plastidial mRNA processing factor (DG1) (1):
Cfa004135

RNA processing > organelle machinery > post-transcriptional gene expression regulation > plastidial mRNA processing factor (CRP1) (1):
- Cfa014075

RNA processing > organelle machinery > post-transcriptional gene expression regulation > plastidial mRNA processing factor (PPR10) (2):
Cfa013401, Cfa004621

RNA processing > organelle machinery > post-transcriptional gene expression regulation > plastidial transcript stability factor (HCF152) (1):
Cfa017505

RNA processing > organelle machinery > post-transcriptional gene expression regulation > plastidial transcript stability factor (HCF107) (1):
Cfa015319

RNA processing > organelle machinery > post-transcriptional gene expression regulation > plastidial RNA processing factor (PPR287) (1):
Cfa023538

RNA processing > organelle machinery > post-transcriptional gene expression regulation > mitochondrial transcript stability factor (MTSF1) (1):
Cfa015785

RNA processing > organelle machinery > post-transcriptional gene expression regulation > plastidial rRNA processing factor (SOT1) (1):
Cfa012410

RNA processing > organelle machinery > post-transcriptional gene expression regulation > plastidial RNA processing factor (SVR7) (1):
Cfa000046
